Organism: Horornis vulcanius. Proteins placed by automatic annotation (unreviewed entries).

Sub-pathway: AMP from adenosine
Step 1 of 1: adenosine kinase (EC 2.7.1.20). Genes: Adk (HORVUL_R11318, A0A7L3MGT7)
  adenosine + ATP = AMP + ADP + H(+) [RHEA:20824]

Pathway: AMP biosynthesis via salvage pathway (purine metabolism) in Horornis vulcanius.
